A KEGG organism pathway
Organism: Novosphingobium olei (Prokaryotes > Bacteria > Alphaproteobacteria > Novosphingobium)
Projected from a reference pathway through KEGG orthologs, so not all of it need apply to this organism.
Only part of this genome's gene assignments is listed here.

## Reaction sequence 1 (genes listed for only part of it)
1. L-Glutamate => L-Glutamyl 5-phosphate. ATP + L-Glutamate <=> ADP + L-Glutamyl 5-phosphate (R00239, EC 2.7.2.11). Catalysed by glutamate 5-kinase: proB (NSDW_27190).
2. L-Glutamyl 5-phosphate => L-Glutamate 5-semialdehyde. Reaction R03313.
3. L-Glutamate 5-semialdehyde <=> (S)-1-Pyrroline-5-carboxylate. L-Glutamate 5-semialdehyde <=> (S)-1-Pyrroline-5-carboxylate + H2O (R03314). Non-enzymatic.
4. (S)-1-Pyrroline-5-carboxylate <=> L-Proline. L-Proline + NADP+ <=> (S)-1-Pyrroline-5-carboxylate + NADPH + H+ (R01251, EC 1.5.1.2). Catalysed by pyrroline-5-carboxylate reductase: proC (NSDW_27230).

## Reaction sequence 2 (genes listed for only part of it)
1. L-Arginine => N2-Succinyl-L-arginine. Succinyl-CoA + L-Arginine <=> CoA + N2-Succinyl-L-arginine (R00832, EC 2.3.1.109). Catalysed by arginine N-succinyltransferase: NSDW_31460.
2. N2-Succinyl-L-arginine => N2-Succinyl-L-ornithine. N2-Succinyl-L-arginine + 2 H2O <=> N2-Succinyl-L-ornithine + CO2 + 2 Ammonia (R04189, EC 3.5.3.23). Catalysed by succinylarginine dihydrolase: NSDW_07150.
3. N2-Succinyl-L-ornithine => N-Succinyl-L-glutamate 5-semialdehyde. Reaction R04217.
4. N-Succinyl-L-glutamate 5-semialdehyde => N-Succinyl-L-glutamate. N-Succinyl-L-glutamate 5-semialdehyde + NAD+ + H2O <=> N-Succinyl-L-glutamate + NADH + H+ (R05049, EC 1.2.1.71). Catalysed by succinylglutamic semialdehyde dehydrogenase: astD (NSDW_07140), astD (NSDW_26490).
5. N-Succinyl-L-glutamate => L-Glutamate. Reaction R00411.

## Further reactions
* (S)-1-Pyrroline-5-carboxylate <=> L-Proline. L-Proline + NAD+ <=> (S)-1-Pyrroline-5-carboxylate + NADH + H+ (R01248, EC 1.5.1.2). Catalysed by pyrroline-5-carboxylate reductase: proC.
* Agmatine => N-Carbamoylputrescine. Agmatine + H2O <=> N-Carbamoylputrescine + Ammonia (R01416, EC 3.5.3.12). Catalysed by agmatine deiminase: NSDW_32090.
* N-Carbamoylputrescine => Putrescine. N-Carbamoylputrescine + H2O <=> Putrescine + CO2 + Ammonia (R01152, EC 3.5.1.53). Catalysed by N-carbamoylputrescine amidase: aguB (NSDW_02720).
* N-Methylhydantoin <=> N-Carbamoylsarcosine. ATP + N-Methylhydantoin + 2 H2O <=> ADP + Orthophosphate + N-Carbamoylsarcosine (R03187, EC 3.5.2.14). Catalysed by N-methylhydantoinase A: NSDW_18500.
* L-1-Pyrroline-3-hydroxy-5-carboxylate => Hydroxyproline. Hydroxyproline + NAD+ <=> L-1-Pyrroline-3-hydroxy-5-carboxylate + NADH + H+ (R03291, EC 1.5.1.2). Catalysed by pyrroline-5-carboxylate reductase: proC.
* L-1-Pyrroline-3-hydroxy-5-carboxylate => Hydroxyproline. Hydroxyproline + NADP+ <=> L-1-Pyrroline-3-hydroxy-5-carboxylate + NADPH + H+ (R03293, EC 1.5.1.2). Catalysed by pyrroline-5-carboxylate reductase: proC.
* L-erythro-4-Hydroxyglutamate => (4R)-4-Hydroxy-2-oxoglutarate. L-erythro-4-Hydroxyglutamate + 2-Oxoglutarate <=> (4R)-4-Hydroxy-2-oxoglutarate + L-Glutamate (R05052, EC 2.6.1.1). Catalysed by aspartate aminotransferase: NSDW_33540.
* Peptide => L-Proline. Peptide + H2O <=> L-Proline + Peptide (R00135, EC 3.4.11.5). Catalysed by proline iminopeptidase: NSDW_21050.

Name of this pathway: Arginine and proline metabolism - Novosphingobium olei
KEGG pathway nol00330
Class: Metabolism > Amino acid metabolism

## Modules complete in this genome
* Proline biosynthesis, glutamate => proline (M00015)
